Agmatine biosynthesis in Plesiomonas shigelloides 302-73

Class: Amine and polyamine biosynthesis. Proteins placed by automatic annotation (unreviewed entries).

Sub-pathway: agmatine from L-arginine
Step 1 of 1: arginine decarboxylase (EC 4.1.1.19). Genes: speA (PLESHI_14718, R8AMG8)
  L-arginine + H(+) = agmatine + CO2 [RHEA:17641]
